# Base excision repair - Pectinophora gossypiella (pink bollworm)
KEGG pathway pgw03410
Organism: Pectinophora gossypiella (pink bollworm) (Eukaryotes > Animals > Insects > Lepidoptera)
The steps and any description are KEGG's general ones. This genome's genes are matched to them by orthology.
Class: Genetic Information Processing > Replication and repair

Genes:
  Ogg1 (126376403): N-glycosylase/DNA lyase [K03660; EC 3.2.2.-, 4.2.99.18]
  Smug (126374805): single-strand selective monofunctional uracil DNA glycosylase [K10800; EC 3.2.2.-]
  Rrp1 (126382358): DNA-(apurinic or apyrimidinic site) endonuclease [K10771; EC 3.1.11.2]
  PNKP (126372229): uncharacterized protein F21D5.5 [K08073; EC 3.1.3.32, 2.7.1.78]
  gkt (126378859): probable tyrosyl-DNA phosphodiesterase [K10862; EC 3.1.4.-]
  126368138: DNA polymerase beta-like [K02330; EC 2.7.7.7, 4.2.99.-]
  Parp1 (126366826): poly [ADP-ribose] polymerase [K24070; EC 2.4.2.30]
  Parg (126368169): poly(ADP-ribose) glycohydrolase [K07759; EC 3.2.1.143]
  Aptx (126372319): aprataxin-like protein [K10863; EC 3.6.1.70, 3.6.1.71, 3.6.1.72]
  XRCC1 (126373100): DNA repair protein XRCC1 [K10803]
  tam (126375638): DNA polymerase subunit gamma-1, mitochondrial [K02332; EC 2.7.7.7]
  DNAlig3 (126370205): DNA ligase 3 [K10776; EC 6.5.1.1]
  PolD1 (126367251): DNA polymerase delta catalytic subunit [K02327; EC 2.7.7.7]
  PolD2 (126372414): DNA polymerase delta subunit 2 [K02328]
  126370075: DNA polymerase delta subunit 3-like [K03504]
  DNApol-epsilon255 (126375182): DNA polymerase epsilon catalytic subunit 1 [K02324; EC 2.7.7.7]
  DNApol-epsilon58 (126377538): DNA polymerase epsilon subunit 2 [K02325; EC 2.7.7.7]
  Chrac-14 (126378213): DNA polymerase epsilon subunit 3 [K02326; EC 2.7.7.7]
  PolE4 (126367112): DNA polymerase epsilon subunit 4 [K03506; EC 2.7.7.7]
  Pcna (126366654): proliferating cell nuclear antigen [K04802]
  Gnf1 (126382067): replication factor [K10754]
